Organism: Nicotiana sylvestris
Source: PlantRegMap

Genes with the motif in their promoter (520):
LOC104245556, LOC104225672, LOC104233346, LOC104243065, LOC104230750, LOC104231148, LOC104211824, LOC104213174, LOC104220848, LOC104246891, LOC104222836, LOC104214423, LOC104215741, LOC104230601, LOC104219646, LOC104243120, LOC104211383, LOC104210922, LOC104233361, LOC104226138, LOC104248238, LOC104211924, LOC104221389, LOC104212845, LOC104248173,
LOC104222630, LOC104212566, LOC104245110, LOC104210400, LOC104243902, LOC104225706, LOC104245449, LOC104237673, LOC104247305, LOC104234199, LOC104214574, LOC104247584, LOC104238637, LOC104249226, LOC104210411, LOC104238126, LOC104240033, LOC104223861, LOC104222272, LOC104213886, LOC104216252, LOC104239246, LOC104241191, LOC104226677, LOC104212112,
LOC104227787, LOC104248994, LOC104232632, LOC104215722, LOC104214663, LOC104217107, LOC104211422, LOC104249667, LOC104215629, LOC104224557, LOC104224602, LOC104227423, LOC104217166, LOC104244556, LOC104235032, LOC104210216, LOC104217619, LOC104214627, LOC104216672, LOC104223165, LOC104233099, LOC104222484, LOC104234781, LOC104233374, LOC104231669,
LOC104220421, LOC104249584, LOC104223497, LOC104213440, LOC104212868, LOC104220087, LOC104237524, LOC104224047, TRNAE-UUC, LOC104213183, LOC104244833, LOC104223493, LOC104223817, LOC104220078, LOC104214392, LOC104238051, LOC104248012, LOC104226127, LOC104235534, LOC104227771, LOC104210775, LOC104235171, LOC104227552, LOC104221541, LOC104247695,
LOC104225583, LOC104234599, LOC104217091, LOC104239522, LOC104223033, LOC104210720, LOC104229898, LOC104214945, LOC104243279, LOC104215390, LOC104243341, LOC104242520, LOC104231617, LOC104246733, LOC104210071, LOC104245779, LOC104218265, LOC104216299, LOC104249420, LOC104211624, LOC104217906, LOC104212025, LOC104243417, LOC104229127, LOC104216253,
LOC104240779, LOC104229495, LOC104244951, LOC104249526, LOC104236870, LOC104225068, LOC104227877, LOC104232007, LOC104216075, LOC104241521, LOC104229119, LOC104213327, LOC104214186, LOC104216354, LOC104229602, LOC104218051, LOC104222975, LOC104222252, LOC104237038, LOC104238673, LOC104248740, LOC104211298, LOC104240864, LOC104224991, LOC104241462,
LOC104236504, LOC104216453, LOC104212563, LOC104222125, LOC104242374, LOC104214211, LOC104220340, LOC104243421, LOC104242373, LOC104234686, LOC104230287, LOC104249425, LOC104223746, LOC104241524, LOC104241150, LOC104220116, LOC104241708, LOC104223524, LOC104235562, LOC104234802, LOC104220930, LOC104234776, LOC104222621, LOC104234445, LOC104239424,
LOC104228106, LOC104243109, LOC104248604, LOC104221200, LOC104226355, LOC104245785, LOC104236700, LOC104215295, LOC104229889, LOC104234668, LOC104231861, LOC104245348, LOC104230679, LOC104239585, LOC104242486, LOC104244766, LOC104247582, LOC104219243, LOC104246586, LOC104226834, LOC104238179, LOC104228036, LOC104238090, LOC104232999, LOC104242124,
LOC104212953, LOC104247326, LOC104222060, LOC104216029, LOC104248927, LOC104218536, LOC104235751, LOC104232845, LOC104220755, LOC104246376, LOC104214217, LOC104237468, LOC104239107, LOC104227180, LOC104229002, LOC104236524, LOC104232212, LOC104234669, LOC104213048, LOC104246783, LOC104242836, LOC104211008, LOC104240288, LOC104234659, LOC104226344,
LOC104243069, LOC104215448, LOC104232554, LOC104231824, LOC104219257, LOC104242330, LOC104225610, LOC104247031, LOC104224202, LOC104224880, LOC104222899, LOC104225754, TRNAL-AAG, LOC104248323, LOC104214620, LOC104224156, LOC104234433, LOC104232585, LOC104238862, LOC104215844, LOC104244743, LOC104250003, LOC104243218, LOC104244664, LOC104247039,
LOC104236507, LOC104218308, LOC104246770, LOC104242887, LOC104238817, LOC104211522, LOC104215134, LOC104224508, LOC104233244, LOC104245394, LOC104215525, LOC104214052, LOC104224092, LOC104226962, LOC104211098, LOC104231417, LOC104245462, LOC104234942, LOC104229809, LOC104213065, LOC104229668, LOC104214369, LOC104211879, LOC104229813, LOC104223670,
LOC104225446, LOC104237568, LOC104231520, LOC104235259, LOC104231722, LOC104217345, LOC104214906, LOC104231089, LOC104235878, LOC104237826, LOC104220524, LOC104241716, LOC104248069, LOC104228219, LOC104246085, LOC104226581, LOC104244531, LOC104249980, LOC104226920, LOC104216721, LOC104247170, LOC104243143, LOC104224728, LOC104239117, LOC104224701,
LOC104236765, LOC104242611, LOC104219256, LOC104236951, LOC104229386, LOC104209942, LOC104240849, LOC104219098, LOC104230693, LOC104218076, LOC104228924, LOC104249910, LOC104245162, LOC104237346, LOC104217505, LOC104238000, LOC104221613, LOC104238516, LOC104244211, LOC104220611, LOC104241322, LOC104228909, LOC104243923, LOC104236629, LOC104227103,
LOC104212419, LOC104237507, LOC104216123, LOC104211723, LOC104249318, LOC104218083, LOC104247636, LOC104242390, LOC104238235, LOC104226494, LOC104231453, LOC104236761, LOC104218965, LOC104226587, LOC104218309, LOC104248692, LOC104220326, LOC104234479, LOC104225865, TRNAL-UAG, LOC104239411, LOC104225409, LOC104224992, LOC104246399, LOC104243312,
LOC104212174, LOC104221605, LOC104218388, LOC104213853, LOC104234990, LOC104224611, LOC104233762, LOC104215631, LOC104212570, LOC104224349, LOC104235586, LOC104221627, LOC104235121, LOC104223628, LOC104242004, LOC104247560, LOC104248959, LOC104236004, LOC104235944, LOC104236235, LOC104215250, LOC104249843, LOC104218346, LOC104241024, LOC104221914,
LOC104246445, LOC104220100, LOC104217919, LOC104250162, LOC104226656, LOC104223030, LOC104245650, LOC104239805, LOC104224324, LOC104244559, LOC104226230, LOC104226722, LOC104230674, LOC104231401, LOC104234454, LOC104224137, LOC104244711, LOC104249690, LOC104237490, LOC104229982, LOC104224248, LOC104231990, LOC104245488, LOC104221164, LOC104216928,
LOC104248233, LOC104215138, LOC104218145, LOC104240435, LOC104221390, LOC104244558, LOC104238589, LOC104216360, LOC104235629, LOC104224729, LOC104249706, LOC104228657, LOC104216499, LOC104233987, LOC104221334, LOC104235367, LOC104213037, LOC104219292, LOC104211840, LOC104243432, LOC104217094, LOC104239503, LOC104233954, LOC104246939, LOC104213062,
LOC104211984, LOC104245866, LOC104240926, LOC104219047, LOC104215556, LOC104250142, LOC104240806, LOC104222417, LOC104229953, LOC104237506, LOC104210243, LOC104225779, LOC104240606, LOC104218269, LOC104219096, LOC104211577, LOC104213679, LOC104232900, LOC104234363, LOC104214602, LOC104237689, LOC104224922, LOC104220940, LOC104218065, LOC104215865,
LOC104220414, LOC104218041, LOC104226303, LOC104216104, LOC104211231, LOC104246597, LOC104245531, LOC104233416, LOC104242244, LOC104214913, LOC104234259, LOC104216388, LOC104249433, LOC104214164, LOC104246833, LOC104216230, LOC104230155, LOC104210501, LOC104235737, LOC104235741, LOC104248418, LOC104214962, LOC104219987, LOC104217597, LOC104246616,
TRNAE-CUC, LOC104220578, LOC104210660, LOC104217347, LOC104246830, LOC104239026, LOC104216947, LOC104217137, LOC104231783, LOC104229741, LOC104243558, LOC104213522, LOC104232483, LOC104236890, LOC104239716, LOC104241445, LOC104244475, LOC104232355, LOC104222550, LOC104212208, LOC104220907, LOC104243132, LOC104234444, LOC104229330, LOC104223385,
LOC104212513, LOC104244273, LOC104233775, LOC104242399, LOC104233148, LOC104215288, LOC104218295, LOC104244670, LOC104219682, LOC104230324, LOC104215952, LOC104239923, LOC104219395, LOC104239106, LOC104212642, LOC104242089, LOC104243911, LOC104233878, LOC104235302, LOC104238662

Regulon: LOC104231699 targets
